L-phenylalanine biosynthesis in Brevibacterium siliguriense

Class: Amino-acid biosynthesis. Proteins placed by automatic annotation (unreviewed entries).

Sub-pathway: phenylpyruvate from prephenate
Step 1 of 1: prephenate dehydratase (EC 4.2.1.51). Genes: pheA (SAMN04489752_0794, A0A1H1NQV7)
  prephenate + H(+) = 3-phenylpyruvate + CO2 + H2O [RHEA:21648]
